Taurine and hypotaurine metabolism in [Ruminococcus] gnavus (metagenomic species pangenome msp_0058)
Subsystem of Gut microbiome atlas model msp_0058, a genome-scale metabolic model of [Ruminococcus] gnavus (metagenomic species pangenome msp_0058). It holds 3 reactions.
The model file names no subsystems; reactions are grouped by the subsystem or pathway that their identifiers have in BiGG, VMH, KEGG or MetaCyc, so a group may be only a fragment of its pathway.

- Phosphate + Acetyl-CoA + H+ <-> CoA + Acetylphosphate in the cytosol. Acetyl-CoA:orthophosphate acetyltransferase (EC 2.3.1.8), no gene assigned.
- ADP + Acetylphosphate -> ATP + Acetate + H+ in the cytosol. ATP:acetate phosphotransferase (EC 2.7.2.1, 2.7.2.15), no gene assigned.
- H2O + NAD + 3-Sulfinoalanine -> NADH + H+ + L-Cysteate in the cytosol. rxn01758, no gene assigned.